Acylcarnitine Dodeca-4,6,8-trienedioylcarnitine (SMP0124076, PW125532)

Organism: Homo sapiens
Category: Metabolic

Reactions among these elements:
1. Malonyl-CoA => Acetyl-CoA + Carbon dioxide; enzyme: Malonyl-CoA decarboxylase, mitochondrial (MLYCD)
2. Acetyl-CoA + L-Carnitine <=> L-Acetylcarnitine + Coenzyme A; enzyme: Carnitine O-acetyltransferase (CRAT)
3. L-Acetylcarnitine + L-Carnitine => Acetyl-CoA + Coenzyme A; enzyme: Carnitine O-acetyltransferase (CRAT)
4. Acetyl-CoA => Malonyl-CoA; enzyme: Acetyl-CoA carboxylase 1 (ACACA)

Proteins:
Carnitine O-palmitoyltransferase 1, liver isoform (CPT1A, P50416); Long-chain fatty acid transport protein 1 (SLC27A1, Q6PCB7); Mitochondrial carnitine/acylcarnitine carrier protein (SLC25A20, O43772); Long-chain-fatty-acid--CoA ligase 1 (ACSL1, P33121); Acetyl-CoA carboxylase 1 (ACACA, Q13085); Malonyl-CoA decarboxylase, mitochondrial (MLYCD, O95822); Carnitine O-palmitoyltransferase 2, mitochondrial (CPT2, P23786); Carnitine O-acetyltransferase (CRAT, P43155); Transporter

Genes in the diagram:
SLC22A5

Compounds and other labels in the diagram:
Acetyl-CoA; Adenosine monophosphate; Adenosine triphosphate; Biotin; Carbon dioxide; Coenzyme A; Fatty Acids; L-Acetylcarnitine; L-Carnitine; Magnesium; Malonyl-CoA; Manganese; Pyrophosphate

Summary:
Dodeca-4,6,8-trienedioylcarnitine is an acylcarnitine. The general role of acylcarnitines is to transport acyl-groups, organic acids and fatty acids, from the cytoplasm into the mitochondria so that they can be broken down to produce energy. As part of this process, dodeca-4,6,8-trienedioic acid is first transported into the cell via the long-chain fatty acid transport protein 1 (FATP1). Once inside the cell it undergoes a reaction to form an acyl-CoA derivative called dodeca-4,6,8-trienedioyl-CoA. This reaction is facilitated by the long-chain fatty-acid CoA ligase 1 protein, which adds a CoA moiety to appropriate acyl groups. Many acyl-CoA groups will then further react with other zwitterionic compounds such as carnitine (to form acylcarnitines) and amino acids (to form acyl amides). The carnitine needed to form acylcarnitines inside the cell is transported into the cell by the organic cation/carnitine transporter 2. In forming an acylcarnitine derivative, dodeca-4,6,8-trienedioyl-CoA reacts with L-carnitine to form dodeca-4,6,8-trienedioylcarnitine. This reaction is catalyzed by carnitine O-palmitoyltransferase. This enzyme resides in the mitochondrial outer membrane. While this reaction takes place, the dodeca-4,6,8-trienedioylcarnitine is moved into the mitochondrial intermembrane space. Following the reaction, the newly synthesized acylcarnitine is transported into the mitochondrial matrix by a mitochondrial carnitine/acylcarnitine carrier protein found in the mitochondrial inner membrane. Once in the matrix, dodeca-4,6,8-trienedioylcarnitine can react with the carnitine O-palmitoyltransferase 2 enzyme found in the mitochondrial inner membrane to once again form dodeca-4,6,8-trienedioyl-CoA and L-carnitine. Dodeca-4,6,8-trienedioyl-CoA then enters into the mitochondrial beta-oxidation pathway to form aceytl-CoA. Acetyl-CoA can go on to enter the TCA cycle, or it can react with L-carnitine to form L-acetylcarnitine in a reaction catalyzed by Carnitine O-acetyltransferase. This reaction can occur in both directions, and L-acetylcarnitine and CoA can react to form acetyl-CoA and L-carnitine in certain circumstances. Finally, acetyl-CoA in the cytosol can be catalyzed by acetyl-CoA carboxylase 1 to form malonyl-CoA, which inhibits the action of carnitine O-palmitoyltransferase 1, thereby preventing dodeca-4,6,8-trienedioylcarnitine from forming and thereby preventing it from being transported into the mitochondria.

References:
PMID 1607358, PMID 8584017, PMID 14702039, PMID 12189492, PMID 7892212